# Cellular respiration > tricarboxylic acid cycle > succinate dehydrogenase complex > components > membrane-anchor component SDH4

Organism: Phyllostachys edulis
Source: MapMan bin assignment (PLAZA 5.0)

Genes assigned to this bin (3):
- PH02Gene09189
- PH02Gene12114
- PH02Gene14788

Identifier: 2.3.6.1.4
Parent bin: Cellular respiration > tricarboxylic acid cycle > succinate dehydrogenase complex > components
